# Chloroalkane and chloroalkene degradation - Cutibacterium acnes TypeIA2 P.acn31
KEGG pathway pax00625
Organism: Cutibacterium acnes TypeIA2 P.acn31 (Prokaryotes > Bacteria > Actinomycetota > Cutibacterium)
Projected from a reference pathway through KEGG orthologs, so not all of it need apply to this organism.
Class: Metabolism > Xenobiotics biodegradation and metabolism

Reactions
- trans-3-Chloro-2-propene-1-ol => trans-3-Chloroallyl aldehyde. trans-3-Chloro-2-propene-1-ol + NAD+ <=> trans-3-Chloroallyl aldehyde + NADH + H+ (R05233, EC 1.1.1.1). Catalysed by alcohol dehydrogenase, propanol-preferring: TIA2EST36_02675.
- cis-3-Chloro-2-propene-1-ol => cis-3-Chloroallyl aldehyde. cis-3-Chloro-2-propene-1-ol + NAD+ <=> cis-3-Chloroallyl aldehyde + NADH + H+ (R05234, EC 1.1.1.1). Catalysed by alcohol dehydrogenase, propanol-preferring: TIA2EST36_02675.
